Redox homeostasis > ascorbate-based redox regulation > ascorbate metabolism > L-galactose biosynthesis pathway > L-galactose dehydrogenase (GalDH)
Magnolia biondii, MapMan bin assignment (PLAZA 5.0)

Identifier: 10.5.6.1.7
Parent bin: Redox homeostasis > ascorbate-based redox regulation > ascorbate metabolism > L-galactose biosynthesis pathway

Genes assigned to this bin (1):
- MBI16_g35805_MAGBIO
